Siroheme biosynthesis in Niastella populi

Class: Porphyrin-containing compound metabolism. Proteins placed by automatic annotation (unreviewed entries).

Sub-pathway: sirohydrochlorin from precorrin-2
Step 1 of 1: precorrin-2 dehydrogenase (EC 1.3.1.76). Genes: A4R26_08105 (A0A1V9EL78)
  precorrin-2 + NAD(+) = sirohydrochlorin + NADH + 2 H(+) [RHEA:15613]
